Pentose and glucuronate interconversions in Lelliottia amnigena
Subsystem of Lelliottia_amnigena_S28_bc28_testmultiplegenomes (TheMEMOLab/SalmonMicrobialGenomeAtlas_SMGA), a genome-scale metabolic model of Lelliottia amnigena. It holds 22 reactions and 27 genes.

1. 2-dehydro-D-gluconate:NADP+ 2-oxidoreductase
   2-Dehydro-D-gluconate + NADP+ ⇌ 2,5-diketo-D-gluconate + H+ + NADPH  (cytosol)
   Genes: Lelliottia_amnigena_S28_bc28__testmultiplegenomes.RAST.CDS.3083

2. 6-phospho-D-gluconate:NADP+ 2-oxidoreductase
   6-Phospho-D-gluconate + NADP+ ⇌ 6-Phospho-2-dehydro-D-gluconate + H+ + NADPH  (cytosol)
   Genes: Lelliottia_amnigena_S28_bc28__testmultiplegenomes.RAST.CDS.2105 or Lelliottia_amnigena_S28_bc28__testmultiplegenomes.RAST.CDS.2104

3. arabinose-5-phosphate isomerase, EC 5.3.1.13
   D-ribulose 5-phosphate(2-) ⇌ D-Arabinose 5-phosphate  (cytosol)
   Genes: Lelliottia_amnigena_S28_bc28__testmultiplegenomes.RAST.CDS.2890 or Lelliottia_amnigena_S28_bc28__testmultiplegenomes.RAST.CDS.3381

4. altronate hydrolase, EC 4.2.1.7
   D-Altronate → 2-Dehydro-3-deoxy-D-gluconate + H2O  (cytosol)
   Genes: Lelliottia_amnigena_S28_bc28__testmultiplegenomes.RAST.CDS.2985

5. 2-dehydro-3-deoxygluconokinase, EC 2.7.1.178, 2.7.1.45
   2-Dehydro-3-deoxy-D-gluconate + ATP → 2-Dehydro-3-deoxy-D-gluconate 6-phosphate + ADP + H+  (cytosol)
   Genes: Lelliottia_amnigena_S28_bc28__testmultiplegenomes.RAST.CDS.2572

6. 2-deoxy-D-gluconate 3-dehydrogenase
   2-Dehydro-3-deoxy-D-gluconate + NAD+ ⇌ 2,5-Diketo-3-deoxy-D-gluconate + H+ + NADH  (cytosol)
   Genes: Lelliottia_amnigena_S28_bc28__testmultiplegenomes.RAST.CDS.3251 or Lelliottia_amnigena_S28_bc28__testmultiplegenomes.RAST.CDS.493

7. L-arabinose isomerase, EC 5.3.1.4, 5.3.1.5
   L-arabinose ⇌ L-Ribulose  (cytosol)
   Genes: Lelliottia_amnigena_S28_bc28__testmultiplegenomes.RAST.CDS.1607

8. 2-deoxy-D-gluconate 3-dehydrogenase
   2-Deoxy-D-gluconate + NAD+ ⇌ 3-Dehydro-2-deoxy-D-gluconate + H+ + NADH  (cytosol)
   Genes: Lelliottia_amnigena_S28_bc28__testmultiplegenomes.RAST.CDS.3251 or Lelliottia_amnigena_S28_bc28__testmultiplegenomes.RAST.CDS.493

9. GDP-mannose mannosyl hydrolase
   GDP-alpha-D-mannose(2-) + H2O → GDP + H+ + D-Mannose  (cytosol)
   Genes: Lelliottia_amnigena_S28_bc28__testmultiplegenomes.RAST.CDS.3987

10. GDP-mannose phyrophosphatase, EC 3.6.1.-, 3.6.1.21
   GDP-alpha-D-mannose(2-) + H2O → GMP + 2 H+ + D-Mannose 1-phosphate  (cytosol)
   Genes: Lelliottia_amnigena_S28_bc28__testmultiplegenomes.RAST.CDS.3663

11. glucuronate isomerase (D-glucuronate), EC 5.3.1.12
   D-glucuronate ⇌ D-Fructuronate  (cytosol)
   Genes: Lelliottia_amnigena_S28_bc28__testmultiplegenomes.RAST.CDS.2984

12. Mannonate oxidoreductase, EC 1.1.1.57
   D-Mannonate + NAD+ ⇌ D-Fructuronate + H+ + NADH  (cytosol)
   Genes: Lelliottia_amnigena_S28_bc28__testmultiplegenomes.RAST.CDS.144

13. glucuronate isomerase (D-galacturonate), EC 5.3.1.12
   D-Galacturonate ⇌ D-Tagaturonate  (cytosol)
   Genes: Lelliottia_amnigena_S28_bc28__testmultiplegenomes.RAST.CDS.2984

14. tagaturonate reductase, EC 1.1.1.58
   D-Altronate + NAD+ ⇌ H+ + NADH + D-Tagaturonate  (cytosol)
   Genes: Lelliottia_amnigena_S28_bc28__testmultiplegenomes.RAST.CDS.29 or Lelliottia_amnigena_S28_bc28__testmultiplegenomes.RAST.CDS.29

15. Lyxose isomerase, EC 5.3.1.-
   L-Lyxose → L-xylulose  (cytosol)
   Genes: Lelliottia_amnigena_S28_bc28__testmultiplegenomes.RAST.CDS.2401

16. Rhamnulokinase
   ATP + L-xylulose ⇌ ADP + H+ + L-Xylulose 1-phosphate  (cytosol)
   Genes: Lelliottia_amnigena_S28_bc28__testmultiplegenomes.RAST.CDS.2402

17. D-mannonate hydrolyase, EC 4.2.1.8
   D-Mannonate → 2-Dehydro-3-deoxy-D-gluconate + H2O  (cytosol)
   Genes: Lelliottia_amnigena_S28_bc28__testmultiplegenomes.RAST.CDS.3853 or Lelliottia_amnigena_S28_bc28__testmultiplegenomes.RAST.CDS.148

18. ATP:D-ribulose-5-phosphate 1-phosphotransferase
   ATP + D-ribulose 5-phosphate(2-) ⇌ ADP + H+ + D-Ribulose 1,5-bisphosphate  (cytosol)
   Genes: Lelliottia_amnigena_S28_bc28__testmultiplegenomes.RAST.CDS.2726

19. L-ribulose-phosphate 4-epimerase, EC 5.1.3.4
   L-Ribulose 5-phosphate ⇌ D-xylulose 5-phosphate(2-)  (cytosol)
   Genes: Lelliottia_amnigena_S28_bc28__testmultiplegenomes.RAST.CDS.1609 or Lelliottia_amnigena_S28_bc28__testmultiplegenomes.RAST.CDS.1608

20. UDP-4-amino-4-deoxy-L-arabinose formyltransferase
   10-Formyltetrahydrofolate + UDP-4-amino-4-deoxy-L-arabinose ⇌ H+ + 5,6,7,8-Tetrahydrofolate + Uridine 5-diphospho-beta-(4-deoxy-4-formamido-L-arabinose)  (cytosol)
   Genes: Lelliottia_amnigena_S28_bc28__testmultiplegenomes.RAST.CDS.4663 or Lelliottia_amnigena_S28_bc28__testmultiplegenomes.RAST.CDS.4662

21. UDPglucoseNAD+ oxidoreductase
   H2O + 2 NAD+ + UDPglucose ⇌ 3 H+ + 2 NADH + UDP-D-glucuronate  (cytosol)
   Genes: Lelliottia_amnigena_S28_bc28__testmultiplegenomes.RAST.CDS.4008 or Lelliottia_amnigena_S28_bc28__testmultiplegenomes.RAST.CDS.4009

22. xylose isomerase, EC 5.3.1.5
   aldehydo-D-xylose ⇌ D-xylulose  (cytosol)
   Genes: Lelliottia_amnigena_S28_bc28__testmultiplegenomes.RAST.CDS.2117